ECM-receptor interaction - Diuraphis noxia (Russian wheat aphid)
KEGG pathway dnx04512
Organism: Diuraphis noxia (Russian wheat aphid) (Eukaryotes > Animals > Insects > other Insecta)
Derived from the reference map by orthology, which does not show that the pathway is active here.
Class: Environmental Information Processing > Signaling molecules and interaction

The extracellular matrix (ECM) consists of a complex mixture of structural and functional macromolecules and serves an important role in tissue and organ morphogenesis and in the maintenance of cell and tissue structure and function. Specific interactions between cells and the ECM are mediated by transmembrane molecules, mainly integrins and perhaps also proteoglycans, CD36, or other cell-surface-associated components. These interactions lead to a direct or indirect control of cellular activities such as adhesion, migration, differentiation, proliferation, and apoptosis. In addition, integrins function as mechanoreceptors and provide a force-transmitting physical link between the ECM and the cytoskeleton. Integrins are a family of glycosylated, heterodimeric transmembrane adhesion receptors that consist of noncovalently bound alpha- and beta-subunits.

## Interactions and regulation (reference wiring, genes placed by orthology)
Col4a1 group (Col4a1, 107169478 [COL1A], 107169123 [COL2A], 107168428 [COL4A], 107173448 [COL4A], 107169963 [COL9A]) activates mys.
LanB2 group (LanB2, LanB1, wb, LanA, 107161421 [LAMB1]) activates mys.
Col4a1 group activates mys.
LanB2 group activates mys.
LanB2 group activates mys.
Tsp activates mys.
Col4a1 group activates mys.
Col4a1 group activates mys.
LanB2 group activates mys.
LanB2 group activates 107162488 [SV2] group (107162488 [SV2], 107163199 [SV2], 107164141 [SV2], 107166686 [SV2], 107169792 [SV2]).
Col4a1 group activates mys.
Col4a1 group activates mys.
LanB2 group activates mys.
LanB2 group activates 107168132 [DAG1].
LanB2 group activates the complex of mew + mys.

## Genes
107169478: collagen alpha-1(I) chain isoform X1 [K06236]
107169123: collagen alpha-1(I) chain-like [K19719]
Col4a1 (107168427): collagen alpha-2(IV) chain [K06237]
107168428: collagen alpha-5(IV) chain-like [K06237]
107173448: collagen alpha-1(III) chain-like isoform X1 [K06237]
107169963: collagen alpha-1(IX) chain-like [K08131]
wb (107169281): laminin subunit alpha-1 [K05637]
LanA (107173414): laminin subunit alpha isoform X1 [K06240]
107161421: laminin subunit beta-1-like [K05636]
LanB1 (107171943): laminin subunit beta-1-like [K05636]
LanB2 (107163101): laminin subunit gamma-1 [K05635]
Tsp (107166897): cartilage oligomeric matrix protein [K04659]
mew (107161466): integrin alpha-PS1 isoform X1 [K06583]
if (107173324): integrin alpha-PS2-like [K06584]
mys (107165598): integrin beta-PS [K05719]
107162488: synaptic vesicle glycoprotein 2A-like [K06258]
107163199: synaptic vesicle glycoprotein 2B-like [K06258]
107164141: synaptic vesicle glycoprotein 2C-like isoform X1 [K06258]
107166686: synaptic vesicle glycoprotein 2C [K06258]
107169792: synaptic vesicle glycoprotein 2B isoform X1 [K06258]
107168132: dystroglycan [K06265]

## Compounds on the reference map, across all species
Hyaluronic acid
